Ubiquinone and other terpenoid-quinone biosynthesis - Huiozyma naganishii
KEGG pathway kng00130
Organism: Huiozyma naganishii (Eukaryotes > Fungi > Ascomycetes > Saccharomycetes)
Genes are placed on KEGG's reference pathway by orthology. The organism may not use every step.
Class: Metabolism > Metabolism of cofactors and vitamins

## Ubiquinone biosynthesis, eukaryotes, 4-hydroxybenzoate + polyprenyl-PP => ubiquinone (module M00128, complete in this genome)
(1) 4-Hydroxybenzoate + all-trans-Polyprenyl diphosphate => 4-Hydroxy-3-polyprenylbenzoate. all-trans-Polyprenyl diphosphate + 4-Hydroxybenzoate <=> 4-Hydroxy-3-polyprenylbenzoate + Diphosphate (R05000, EC 2.5.1.39). Catalysed by 4-hydroxybenzoate polyprenyltransferase: KNAG0D00270 (KNAG_0D00270).
(2) 4-Hydroxy-3-polyprenylbenzoate => 3,4-Dihydroxy-5-polyprenylbenzoate. 4-Hydroxy-3-polyprenylbenzoate + 2 Reduced [2Fe-2S] ferredoxin + Oxygen + 2 H+ <=> 3,4-Dihydroxy-5-polyprenylbenzoate + 2 Oxidized [2Fe-2S] ferredoxin + H2O (R08770, EC 1.14.15.45). Catalysed by 4-hydroxy-3-polyprenylbenzoate 5-hydroxylase / 2-methoxy-6-polyprenylphenol 4-hydroxylase: KNAG0B00490 (KNAG_0B00490).
(3) 3,4-Dihydroxy-5-polyprenylbenzoate => 3-Methoxy-4-hydroxy-5-polyprenylbenzoate. 3,4-Dihydroxy-5-polyprenylbenzoate + S-Adenosyl-L-methionine <=> 3-Methoxy-4-hydroxy-5-polyprenylbenzoate + S-Adenosyl-L-homocysteine (R08771, EC 2.1.1.114). Catalysed by polyprenyldihydroxybenzoate methyltransferase / 3-demethylubiquinol 3-O-methyltransferase: KNAG0K00720 (KNAG_0K00720).
(4) 3-Methoxy-4-hydroxy-5-polyprenylbenzoate => 2-Polyprenyl-6-methoxyphenol. 3-Methoxy-4-hydroxy-5-polyprenylbenzoate <=> 2-Polyprenyl-6-methoxyphenol + CO2 (R08772, EC 4.1.1.130). Catalysed by 4-hydroxy-3-methoxy-5-polyprenylbenzoate decarboxylase: KNAG0A04590 (KNAG_0A04590).
(5) 2-Polyprenyl-6-methoxyphenol => 2-Methoxy-6-all-trans-polyprenyl-1,4-benzoquinol. 2-Polyprenyl-6-methoxyphenol + 2 Reduced [2Fe-2S] ferredoxin + Oxygen + 2 H+ <=> 2-Methoxy-6-all-trans-polyprenyl-1,4-benzoquinol + 2 Oxidized [2Fe-2S] ferredoxin + H2O (R13426, EC 1.14.15.46). Catalysed by 4-hydroxy-3-polyprenylbenzoate 5-hydroxylase / 2-methoxy-6-polyprenylphenol 4-hydroxylase: KNAG0B00490.
(6) 2-Methoxy-6-all-trans-polyprenyl-1,4-benzoquinol => 5-Methoxy-2-methyl-3-(all-trans-polyprenyl)benzene-1,4-diol. S-Adenosyl-L-methionine + 2-Methoxy-6-all-trans-polyprenyl-1,4-benzoquinol <=> S-Adenosyl-L-homocysteine + 5-Methoxy-2-methyl-3-(all-trans-polyprenyl)benzene-1,4-diol (R09737, EC 2.1.1.201). Catalysed by 2-methoxy-6-polyprenyl-1,4-benzoquinol methylase: KNAG0G03380 (KNAG_0G03380).
(7) 5-Methoxy-2-methyl-3-(all-trans-polyprenyl)benzene-1,4-diol <=> 2-Polyprenyl-3-methyl-6-methoxy-1,4-benzoquinone. Reaction R13456. No gene is listed for this step.
(8) 2-Polyprenyl-3-methyl-6-methoxy-1,4-benzoquinone => 2-Polyprenyl-3-methyl-5-hydroxy-6-methoxy-1,4-benzoquinone. 2-Polyprenyl-3-methyl-6-methoxy-1,4-benzoquinone + NADH + Oxygen <=> 2-Polyprenyl-3-methyl-5-hydroxy-6-methoxy-1,4-benzoquinone + NAD+ + H2O (R13408, EC 1.14.13.253). Catalysed by 3-demethoxyubiquinone 3-hydroxylase (NADH): KNAG0B04180 (KNAG_0B04180).
(9) 2-Polyprenyl-3-methyl-5-hydroxy-6-methoxy-1,4-benzoquinone <=> Ubiquinone. 2-Polyprenyl-3-methyl-5-hydroxy-6-methoxy-1,4-benzoquinone + S-Adenosyl-L-methionine <=> Ubiquinone + S-Adenosyl-L-homocysteine (R08781, EC 2.1.1.64). Catalysed by polyprenyldihydroxybenzoate methyltransferase / 3-demethylubiquinol 3-O-methyltransferase: KNAG0K00720.

## Further reactions
  5-Methoxy-2-methyl-3-(all-trans-polyprenyl)benzene-1,4-diol => 3-Demethylubiquinol. 5-Methoxy-2-methyl-3-(all-trans-polyprenyl)benzene-1,4-diol + Reduced acceptor + Oxygen <=> 3-Demethylubiquinol + Acceptor + H2O (R12067, EC 1.14.99.60). Catalysed by 3-demethoxyubiquinol 3-hydroxylase: KNAG0B04180.
  Phylloquinone => Phylloquinol. Phylloquinone + NADH + H+ <=> Phylloquinol + NAD+ (R03816, EC 1.6.5.2). Catalysed by NAD(P)H dehydrogenase (quinone): KNAG0H01280 (KNAG_0H01280), KNAG0H01770 (KNAG_0H01770), KNAG0I01110 (KNAG_0I01110).
  Links 2-Polyprenyl-3-methyl-6-methoxy-1,4-benzoquinone and 2-Polyprenyl-3-methyl-5-hydroxy-6-methoxy-1,4-benzoquinone. 2-Polyprenyl-3-methyl-6-methoxy-1,4-benzoquinone + Reduced acceptor + Oxygen <=> 2-Polyprenyl-3-methyl-5-hydroxy-6-methoxy-1,4-benzoquinone + Acceptor + H2O (R08775, EC 1.14.13.-). Catalysed by 3-demethoxyubiquinol 3-hydroxylase: KNAG0B04180.
  Menaquinone => Menaquinol. Menaquinone + H+ + NADH <=> Menaquinol + NAD+ (R02964, EC 1.6.5.2). Catalysed by NAD(P)H dehydrogenase (quinone): KNAG0H01280, KNAG0H01770, KNAG0I01110.
  L-Tyrosine => 3-(4-Hydroxyphenyl)pyruvate. L-Tyrosine + 2-Oxoglutarate <=> 3-(4-Hydroxyphenyl)pyruvate + L-Glutamate (R00734, EC 2.6.1.5, 2.6.1.57). Catalysed by aromatic amino acid aminotransferase I / 2-aminoadipate transaminase: KNAG0B00660 (KNAG_0B00660).
  2-Hexaprenyl-3-methyl-5-hydroxy-6-methoxy-1,4-benzoquinone => Ubiquinone. 2-Hexaprenyl-3-methyl-5-hydroxy-6-methoxy-1,4-benzoquinone + S-Adenosyl-L-methionine <=> Ubiquinone-6 + S-Adenosyl-L-homocysteine (R02175, EC 2.1.1.64). Catalysed by polyprenyldihydroxybenzoate methyltransferase / 3-demethylubiquinol 3-O-methyltransferase: KNAG0K00720.
  S-Adenosyl-L-methionine + 3-Demethylubiquinone-9 <=> S-Adenosyl-L-homocysteine + Ubiquinone-9 (R07235, EC 2.1.1.64). Catalysed by polyprenyldihydroxybenzoate methyltransferase / 3-demethylubiquinol 3-O-methyltransferase: KNAG0K00720.
  2-Polyprenyl-6-methoxyphenol + Oxygen <=> 2-Polyprenyl-6-methoxy-1,4-benzoquinone + H2O (R08773, EC 1.14.13.-). Catalysed by 4-hydroxy-3-polyprenylbenzoate 5-hydroxylase / 2-methoxy-6-polyprenylphenol 4-hydroxylase: KNAG0B00490.
  2-Polyprenyl-6-methoxy-1,4-benzoquinone + S-Adenosyl-L-methionine <=> 2-Polyprenyl-3-methyl-6-methoxy-1,4-benzoquinone + S-Adenosyl-L-homocysteine (R08774). Catalysed by 2-methoxy-6-polyprenyl-1,4-benzoquinol methylase: KNAG0G03380.

## Modules complete in this genome
  Ubiquinone biosynthesis, eukaryotes, 4-hydroxybenzoate + polyprenyl-PP => ubiquinone (M00128)
